Organism: Glaciihabitans INWT7, genome GCF_014217685.1 (Actinomycetota); 5 of 8 orthologous groups of one pathway present.

- dxs, Deoxyxylulose-5-phosphate synthase (COG1154; EC 2.2.1.7): F1C58_RS08530 (WP_185200720.1, 648 aa)
- pdxA, 4-hydroxy-L-threonine phosphate dehydrogenase PdxA (COG1995; EC 1.1.1.262): F1C58_RS01220 (WP_185202243.1, 345 aa)
- pdxH, Pyridoxine/pyridoxamine 5'-phosphate oxidase (COG0259; EC 1.4.3.5): F1C58_RS03590 (WP_185202665.1, 195 aa), F1C58_RS05445 (WP_185203246.1, 220 aa), F1C58_RS13775 (WP_185201633.1, 212 aa)
- SNZ1, Pyridoxal 5'-phosphate synthase subunit PdxS (COG0214; EC 4.3.3.6): F1C58_RS08360 (WP_185204066.1, 301 aa)
- SNZ2, Pyridoxal 5'-phosphate synthase subunit PdxT (glutamine amidotransferase) (COG0311; EC 4.3.3.6): F1C58_RS08355 (WP_185200693.1, 200 aa)
Not found in this genome: PdxB (COG1052), pdxJ (COG0854), pdxK (COG2240)

Pathway or system: Pyridoxal phosphate biosynthesis.
